Organism: Corchorus olitorius

Inferred computationally, by protein orthology, from the curated rice pathway; names of forms and residue numbers follow that pathway's proteins.

Steps in order:

1. Glutamate--cysteine ligase
Reaction: L-Cys + L-Glu + ATP => gGluCys + Pi + ADP
Compartment: cytosol
Catalyst: Homologues of glutamate--cysteine ligase (LOC_OS05G03820.1), glutamate-cysteine ligase activity (EC 6.3.2.2)
Where:
  L-Cys = L-cysteine zwitterion
  L-Glu = L-glutamate(1-)
  gGluCys = L-gamma-glutamyl-L-cysteinate(1-)
  Homologues of glutamate--cysteine ligase (LOC_OS05G03820.1) = any of A0A1R3JN37, A0A1R3HID3, A0A1R3GA54, A0A1R3KMD6, A0A1R3IK08, A0A1R3J4H8, A0A1R3KT79, A0A1R3KQL6, A0A1R3KEQ2
Follows, from another pathway: 5-oxoprolinase (ATP-hydrolysing)
Next: step 2

2. glutathione synthetase
Reaction: gGluCys + ATP + Gly => GSH + Pi + ADP
Compartment: cytosol
Catalyst: Homologues of glutathione synthetase (LOC_OS12G34380.1), glutathione synthase activity (EC 6.3.2.3)
Where:
  Gly = glycine zwitterion
  GSH = glutathionate(1-)
  Homologues of glutathione synthetase (LOC_OS12G34380.1) = any of A0A1R3K2D6, A0A1R3K941, A0A1R3I5Q9

Members (12): A0A1R3GA54, A0A1R3HID3, A0A1R3I5Q9, A0A1R3IK08, A0A1R3J4H8, A0A1R3JN37, A0A1R3K2D6, A0A1R3K941, A0A1R3KEQ2, A0A1R3KMD6, A0A1R3KQL6, A0A1R3KT79

Pathway: Glutathione biosynthesis
Plant Reactome R-COL-1119483

Parent pathway: Cofactor biosyntheses